A KEGG organism pathway
Organism: Ornithorhynchus anatinus (platypus) (Eukaryotes > Animals > Mammals > Monotremata)
The steps and any description are KEGG's general ones. This genome's genes are matched to them by orthology.

Interactions and regulation (reference wiring, genes placed by orthology)
- Key: -> activation, -| inhibition, => induced expression, =| repressed expression, --- binding, -+- dissociation, ..> indirect effect, -/- lost interaction, ... state change.
- NTNG1 --- LRRC4C
- NTN1/NTN3 -> DCC; the complex of DCC + UNC5B group (UNC5B, UNC5D, UNC5A, UNC5C)
- DCC -> PLCG1/PLCG2
- DCC -> PTK2 (phosphorylation)
- DCC --- NCK2/NCK1/100088492 [NCK1]
- NCK2/NCK1/100088492 [NCK1] --- PAK1 group (PAK1, PAK2, PAK3, PAK4, PAK5, PAK6)
- PTK2 -> FYN; SRC
- SRC -> RAC1/RAC2/RAC3; CDC42
- CDC42 -> PAK1 group; ABLIM3/ABLIM1/ABLIM2
- RAC1/RAC2/RAC3 -> PAK1 group; ABLIM3/ABLIM1/ABLIM2
- FYN -> RAC1/RAC2/RAC3; CDC42
- FYN -| RHOA/100079193 [RHOA]
- RHOA/100079193 [RHOA] -> ROCK2/ROCK1
- PLCG1/PLCG2 -> Calcium cation (indirect effect)
- Calcium cation -> PPP3CB group (PPP3CB, PPP3CA, PPP3CC, PPP3R1, CHP1, 100080461 [PPP3C], 100084594 [PPP3C])
- PPP3CB group -> NFATC2/NFATC3/NFATC4 (dephosphorylation)
- NTNG2 --- LRRC4
- RGMA/100091678 [RGMA] -> NEO1
- RGMA/100091678 [RGMA] -| LRIG2
- NEO1 -> PTK2
- NEO1 --- ARHGEF12
- PTK2 -> RHOA/100079193 [RHOA] (indirect effect)
- ROCK2/ROCK1 -> MYL5/MYL9/100092114 [MYL12] (phosphorylation)
- LRIG2 --- NEO1
- PTK2 -> DCC; UNC5B group (phosphorylation)
- UNC5B group --- PTPN11/100081506 [PTPN11]/100086381 [PTPN11]
- SRC -> DCC; UNC5B group (phosphorylation)
- EFNA5 group (EFNA5, EFNA2, EFNA1, ADAM15, EFNA3) -> RASA1; FYN; EPHA1 group (EPHA1, EPHA2, EPHA3, EPHA4, EPHA5, EPHA6, EPHA7, EPHA8)
- EPHA1 group -> ABL1; RASA1; NGEF
- NGEF -> RHOA/100079193 [RHOA]
- NGEF -| RAC1/RAC2/RAC3; CDC42
- RASA1 -| HRAS/KRAS/NRAS
- HRAS/KRAS/NRAS -> MAPK1/MAPK3 (indirect effect)
- ABL1 -> ENAH
- EFNB2/EFNB3/EFNB1 -> NCK2; EPHB1 group (EPHB1, EPHB2, EPHB3, EPHB4, EPHB6)
- EFNB2/EFNB3/EFNB1 --- RGS3
- RGS3 -| GNAI1/GNAI2/GNAI3
- NCK2 -> PTK2
- EPHB1 group -> ABL1; RASA1; NGEF
- CXCL12 -> CXCR4
- CXCR4 -> GNAI1/GNAI2/GNAI3
- SLIT1 -> ROBO2; ROBO1
- ROBO1 -> SRGAP2/SRGAP3/SRGAP1; the complex of NCK2 + PAK1 group
- the complex of NCK2 + PAK1 group -> RAC1/RAC2/RAC3
- SRGAP2/SRGAP3/SRGAP1 -| CDC42
- ROBO2 -> SRGAP2/SRGAP3/SRGAP1; the complex of NCK2 + PAK1 group
- SLIT2 -> ROBO2; ROBO1
- ROBO3 -| ROBO1
- ABL1 -> ENAH; ROBO2; ROBO1 (phosphorylation)
- PAK1 group --- NCK2
- SEMA3D group (SEMA3D, SEMA3A, SEMA3E, SEMA3C, SEMA3F, SEMA3G, SEMA3B, 114812921 [SEMA3]) -> NRP1
- L1CAM -> NRP1
- FES -> PLXNA1 group (PLXNA1, PLXNA2, PLXNA3, PLXNA4); the complex of DPYSL2 + DPYSL5 (phosphorylation)
- PLXNA1 group -> RAC1/RAC2/RAC3
- PLXNA1 group --- RND1; NRP1
- PAK1 group -> LIMK1/LIMK2 (phosphorylation)
- LIMK1/LIMK2 -| CFL2/CFL1 (phosphorylation)
- RND1 -| RHOA/100079193 [RHOA]
- FYN -> PLXNA1 group; CDK5 (phosphorylation)
- CDK5 -> DPYSL2 (phosphorylation)
- RHOD -| RND1
- RHOD --- PLXNA1 group
- DPYSL5 --- DPYSL2
- GSK3B -> DPYSL2 (phosphorylation)
- SEMA4B group (SEMA4B, SEMA4A, SEMA4G, SEMA4C, SEMA4F, 100078567 [SEMA4]) -> PLXNB1/PLXNB3/PLXNB2
- PLXNB1/PLXNB3/PLXNB2 -| RAC1/RAC2/RAC3; RRAS
- PLXNB1/PLXNB3/PLXNB2 --- MET; RND1; ARHGEF12
- RRAS -> RHOA/100079193 [RHOA]
- RHOA/100079193 [RHOA] -> RAF1 (indirect effect)
- ARHGEF12 -> RHOA/100079193 [RHOA]
- RND1 -> RHOA/100079193 [RHOA]
- SEMA7A -> PLXNC1; ITGB1
- ITGB1 -> PTK2 (indirect effect)
- PTK2 -> MAPK1/MAPK3 (indirect effect)
- SHH -> PTCH1; BOC
- PTCH1 -> SMO
- SMO -> PRKCA
- SMO -> Calcium cation (indirect effect)
- Calcium cation -> PRKCA
- PRKCA -> ILK (phosphorylation)
- BOC -> SMO
- SMO -> FYN/SRC (phosphorylation, indirect effect)
- WNT5B/WNT5A/100091252 [WNT5] -> FZD3; RYK
- RYK -> Calcium cation (indirect effect)
- Calcium cation -> CAMK2D group (CAMK2D, CAMK2A, CAMK2G, CAMK2B)
- FZD3 -> Calcium cation (indirect effect)
- WNT4 -> FZD3
- FZD3 -> PIK3CA group (PIK3CA, PIK3CD, PIK3CG, PIK3CB, PIK3R2, PIK3R3, PIK3R5, PIK3R1, 100084726 [PIK3R1_2_3]) (indirect effect)
- PIK3CA group -> PDPK1 (indirect effect)
- PDPK1 -> the complex of PRKCZ + PARD6B/PARD6A/PARD6G + PARD3 (indirect effect)
- the complex of PRKCZ + PARD6B/PARD6A/PARD6G + PARD3 -| GSK3B (phosphorylation)
- the complex of BMP7 + GDF7 -> the complex of BMPR1B + BMPR2
- the complex of BMPR1B + BMPR2 -> LIMK1
- LIMK1 -| CFL2/CFL1 (phosphorylation)
- TRPC1 group (TRPC1, TRPC3, TRPC4, TRPC5, TRPC6) -> BMPR2
- PPP3CB group -> SSH1/SSH2/SSH3
- SSH1/SSH2/SSH3 -> CFL2/CFL1 (dephosphorylation)
- PARD3 --- the complex of PRKCZ + PARD6B/PARD6A/PARD6G

Genes
- WNT4 (100075238): protein Wnt-4-like [K00408]
- WNT5B (100085809): protein Wnt-5b-like [K00444]
- WNT5A (100088897): protein Wnt-5a [K00444]
- 100091252: protein Wnt-5a-like [K00444]
- PIK3CA (100073788): phosphatidylinositol-4 [K00922; EC 2.7.1.153]
- PIK3CD (100074273): phosphatidylinositol 4,5-bisphosphate 3-kinase catalytic subunit delta isoform isoform X1 [K00922; EC 2.7.1.153]
- PIK3CG (100078046): phosphatidylinositol-4 [K00922; EC 2.7.1.153]
- PIK3CB (100086270): phosphatidylinositol-4,5-bisphosphate 3-kinase, catalytic subunit beta [K00922; EC 2.7.1.153]
- PLCG1 (100078757): 1-phosphatidylinositol-4 [K01116; EC 3.1.4.11]
- CDK5 (100091902): cyclin-dependent-like kinase 5 isoform X1 [K02090; EC 2.7.11.22]
- FZD3 (100086058): frizzled family receptor 3 [K02329]
- PIK3R2 (100080187): phosphoinositide-3-kinase, regulatory subunit 2 (beta) [K02649]
- PIK3R3 (100082075): phosphatidylinositol 3-kinase regulatory subunit gamma-like [K02649]
- PIK3R5 (100084050): phosphoinositide 3-kinase regulatory subunit 5-like [K02649]
- 100084726: phosphatidylinositol 3-kinase regulatory subunit alpha-like [K02649]
- PIK3R1 (103167126): phosphatidylinositol 3-kinase regulatory subunit alpha [K02649]
- PRKCA (100079107): protein kinase C alpha type-like [K02677; EC 2.7.11.13]
- HRAS (114809992): GTPase HRas [K02833]
- GSK3B (100092089): glycogen synthase kinase-3 beta-like [K03083; EC 2.7.11.26]
- CXCR4 (100079713): uncharacterized LOC100079713 [K04189]
- PARD3 (100077371): par-3 partitioning defective 3 homolog (C. elegans) [K04237]
- PPP3CB (100073776): protein phosphatase 3, catalytic subunit, beta isozyme [K04348; EC 3.1.3.16]
- 100080461: calcineurin subunit A-like [K04348; EC 3.1.3.16]
- PPP3CA (100083890): protein phosphatase 3, catalytic subunit, alpha isozyme [K04348; EC 3.1.3.16]
- 100084594: calcineurin subunit A-like [K04348; EC 3.1.3.16]
- PPP3CC (100087467): protein phosphatase 3, catalytic subunit, gamma isozyme [K04348; EC 3.1.3.16]
- RASA1 (100080153): RAS p21 protein activator (GTPase activating protein) 1 [K04352]
- RAF1 (100089456): RAF proto-oncogene serine/threonine-protein kinase-like [K04366; EC 2.7.11.1]
- MAPK1 (100085480): mitogen-activated protein kinase 1-like [K04371; EC 2.7.11.24]
- MAPK3 (100086487): mitogen-activated protein kinase 3 [K04371; EC 2.7.11.24]
- RAC1 (100076220): ras-related C3 botulinum toxin substrate 1-like [K04392]
- CDC42 (100086186): cell division control protein 42 homolog [K04393]
- PAK1 (100086384): serine/threonine-protein kinase PAK 1-like [K04409; EC 2.7.11.1]
- PAK2 (100075896): p21 protein (Cdc42/Rac)-activated kinase 2 [K04410; EC 2.7.11.1]
- RHOA (100073519): transforming protein RhoA-like [K04513]
- 100079193: transforming protein RhoA-like [K04513]
- ROCK2 (100073941): rho-associated protein kinase 2-like [K04514, K17388; EC 2.7.11.39, 2.7.11.39]
- ROCK1 (100079648): rho-associated protein kinase 1 [K04514; EC 2.7.11.39]
- CAMK2D (100074083): calcium/calmodulin-dependent protein kinase type II subunit delta isoform X1 [K04515; EC 2.7.11.17]
- CAMK2A (100079279): calcium/calmodulin-dependent protein kinase type II subunit alpha-like [K04515; EC 2.7.11.17]
- CAMK2G (100089453): calcium/calmodulin-dependent protein kinase type II subunit gamma-like [K04515; EC 2.7.11.17]
- CAMK2B (100089905): calcium/calmodulin-dependent protein kinase type II subunit beta isoform X1 [K04515; EC 2.7.11.17]
- GNAI1 (100075665): guanine nucleotide-binding protein G(i) subunit alpha-1-like [K04630]
- GNAI2 (100077742): guanine nucleotide-binding protein G(i) subunit alpha-2 isoform X1 [K04630]
- GNAI3 (100089995): guanine nucleotide-binding protein G(k) subunit alpha-like [K04630]
- BMPR2 (100077247): bone morphogenetic protein receptor type-2-like [K04671; EC 2.7.11.30]
- TRPC1 (100073725): transient receptor potential cation channel, subfamily C, member 1 [K04964]
- TRPC3 (100082395): short transient receptor potential channel 3 [K04966]
- TRPC4 (100078427): transient receptor potential cation channel subfamily C member 4 [K04967]
- TRPC5 (100073537): short transient receptor potential channel 5 [K04968]
- TRPC6 (100079408): transient receptor potential cation channel subfamily C member 6 [K04969]
- MET (100079345): met proto-oncogene (hepatocyte growth factor receptor) [K05099; EC 2.7.10.1]
- EPHA1 (103169683): ephrin type-A receptor 1 isoform X1 [K05102; EC 2.7.10.1]
- EPHA2 (100090952): EPH receptor A2 [K05103; EC 2.7.10.1]
- EPHA3 (100084577): ephrin type-A receptor 3 isoform X1 [K05104; EC 2.7.10.1]
- EPHA4 (100074435): LOW QUALITY PROTEIN: ephrin type-A receptor 4 [K05105; EC 2.7.10.1]
- EPHA5 (100079886): ephrin type-A receptor 5 isoform X1 [K05106; EC 2.7.10.1]
- EPHA6 (100089864): ephrin type-A receptor 6 isoform X3 [K05107; EC 2.7.10.1]
- EPHA7 (100073935): ephrin type-A receptor 7 isoform X6 [K05108; EC 2.7.10.1]
- EPHA8 (100087901): ephrin type-A receptor 8 isoform X1 [K05109; EC 2.7.10.1]
- EPHB1 (103166460): LOW QUALITY PROTEIN: ephrin type-B receptor 1 [K05110; EC 2.7.10.1]
- EPHB2 (100681631): ephrin type-B receptor 2 isoform X1 [K05111; EC 2.7.10.1]
- EPHB3 (100084066): ephrin type-B receptor 3 isoform X1 [K05112; EC 2.7.10.1]
- EPHB4 (100093589): LOW QUALITY PROTEIN: ephrin type-B receptor 4 [K05113; EC 2.7.10.1]
- EPHB6 (100077309): ephrin type-B receptor 6 isoform X1 [K05114; EC 2.7.10.1]
- RYK (100075140): tyrosine-protein kinase RYK isoform X1 [K05128; EC 2.7.10.1]
- EFNA5 (100082899): ephrin-A5-like [K05462]
- EFNA2 (100085461): ephrin-A2-like [K05462]
- EFNA1 (100085755): ephrin-A1-like [K05462]
- ADAM15 (100086594): uncharacterized LOC100086594 [K05462]
- EFNA3 (114807932): ephrin-A3 isoform X1 [K05462]
- EFNB2 (100082180): ephrin-B2 [K05463]
- EFNB3 (114808219): ephrin-B3 [K05463]
- EFNB1 (114812803): ephrin-B1 [K05463]
- FYN (100073798): tyrosine-protein kinase Fyn-like [K05703; EC 2.7.10.2]
- SRC (107547224): proto-oncogene tyrosine-protein kinase Src isoform X1 [K05704; EC 2.7.10.2]
- ITGB1 (100073959): integrin beta-1-like [K05719]
- PTK2 (100076789): PTK2 protein tyrosine kinase 2 [K05725; EC 2.7.10.2]
- PAK3 (100073584): serine/threonine-protein kinase PAK 3 isoform X3 [K05733; EC 2.7.11.1]
- PAK4 (103169124): serine/threonine-protein kinase PAK 4 isoform X1 [K05734; EC 2.7.11.1]
- PAK6 (100084781): serine/threonine-protein kinase PAK 6-like [K05735; EC 2.7.11.1]
- PAK5 (100084350): serine/threonine-protein kinase PAK 7-like [K05736; EC 2.7.11.1]
- LIMK1 (100079954): LIM domain kinase 1-like [K05743; EC 2.7.11.1]
- LIMK2 (100074515): LIM domain kinase 2 [K05744; EC 2.7.11.1]
- ENAH (100081889): protein enabled homolog isoform X1 [K05746]
- CFL2 (100081338): cofilin-2-like [K05765]
- CFL1 (114810163): cofilin-1 [K05765]
- SSH1 (100076705): protein phosphatase Slingshot homolog 1-like [K05766; EC 3.1.3.16, 3.1.3.48]
- SSH2 (100079088): slingshot homolog 2 (Drosophila) [K05766; EC 3.1.3.16, 3.1.3.48]
- SSH3 (103167640): protein phosphatase Slingshot homolog 3 [K05766; EC 3.1.3.16, 3.1.3.48]
- PLCG2 (100076776): 1-phosphatidylinositol-4 [K05859; EC 3.1.4.11]
- PARD6B (100077211): partitioning defective 6 homolog beta-like [K06093]
- PARD6A (100086925): partitioning defective 6 homolog alpha-like [K06093]
- PARD6G (114807305): partitioning defective 6 homolog gamma isoform X1 [K06093]
- PTCH1 (100079214): protein patched homolog 1-like [K06225]
- SMO (100078770): smoothened, frizzled family receptor [K06226]
- PPP3R1 (100083665): calcineurin subunit B type 1-like [K06268]
- CHP1 (100091649): calcium-binding protein p22-like [K06268]
- ILK (114807332): integrin-linked protein kinase [K06272; EC 2.7.11.1]
- PDPK1 (100089083): 3-phosphoinositide-dependent protein kinase 1-like [K06276; EC 2.7.11.1]
- SEMA4B (100075233): semaphorin 4 [K06521]
- 100078567: semaphorin 4 [K06521]
- SEMA4A (100079247): semaphorin 4 [K06521]
- SEMA4G (100081255): semaphorin 4 [K06521]
- SEMA4C (100091021): semaphorin 4 [K06521]
- SEMA4F (100681253): semaphorin 4 [K06521]
- SEMA7A (100076441): semaphorin 7 [K06529]
- L1CAM (100084300): L1 cell adhesion molecule [K06550]
- PLXNC1 (100079272): plexin C [K06572]
- ABL1 (100075676): c-abl oncogene 1, non-receptor tyrosine kinase [K06619; EC 2.7.10.2]
- NRP1 (100077040): neuropilin 1 [K06724]
- ROBO1 (100081300): roundabout, axon guidance receptor 1 [K06753]
- ROBO2 (100081406): roundabout homolog 2 isoform X1 [K06754]
- ROBO3 (100076265): roundabout, axon guidance receptor 3 [K06755]
- DCC (100078379): LOW QUALITY PROTEIN: netrin receptor DCC [K06765]
- NEO1 (100076606): neogenin 1 [K06766]
- PLXNA1 (100075458): plexin A [K06820]
- PLXNA2 (100078207): plexin A [K06820]
- PLXNA3 (100087728): plexin A [K06820]
- PLXNA4 (100681276): plexin A [K06820]
- PLXNB1 (100078327): plexin B [K06821]
- PLXNB3 (100080201): plexin B [K06821]
- PLXNB2 (100088165): plexin B [K06821]
- SLIT1 (100681912): slit 1 [K06838]
- SLIT2 (100082591): slit 2 [K06839]
- SEMA3D (100074295): semaphorin 3 [K06840]
- SEMA3A (100074380): semaphorin 3 [K06840]
- SEMA3E (100074470): semaphorin 3 [K06840]
- SEMA3C (100075544): semaphorin 3 [K06840]
- SEMA3F (100077547): semaphorin 3 [K06840]
- SEMA3G (100087124): semaphorin 3 [K06840]
- SEMA3B (100681233): semaphorin 3 [K06840]
- 114812921: semaphorin 3 [K06840]
- SEMA5A (100089807): semaphorin 5 [K06841]
- SEMA5B (114815420): semaphorin 5 [K06841]
- SEMA6A (100082422): semaphorin 6 [K06842]
- SEMA6D (100088259): semaphorin 6 [K06842]
- SEMA6B (100090179): semaphorin 6 [K06842]
- SEMA6C (114808065): semaphorin 6 [K06842]
- NTN1 (100082439): netrin 1 [K06843]
- NTN3 (100085155): netrin 1 [K06843]
- NTN4 (100078948): netrin 4 [K06845]
- 100090531: netrin 4 [K06845]
- SLIT3 (100078056): slit homolog 3 protein [K06850]
- 100081506: tyrosine-protein phosphatase non-receptor type 11-like [K07293; EC 3.1.3.48]
- 100086381: tyrosine-protein phosphatase non-receptor type 11-like [K07293; EC 3.1.3.48]
- PTPN11 (100089978): tyrosine-protein phosphatase non-receptor type 11-like [K07293; EC 3.1.3.48]
- NCK2 (100077602): cytoplasmic protein NCK2-like [K07365, K19862]
- NCK1 (100079992): cytoplasmic protein NCK1-like [K07365]
- 100088492: cytoplasmic protein NCK2-like [K07365]
- ABLIM3 (100081668): actin-binding LIM protein [K07520]
- ABLIM1 (100083142): actin-binding LIM protein [K07520]
- ABLIM2 (100083393): actin-binding LIM protein [K07520]
- UNC5B (100077372): netrin receptor unc-5 [K07521]
- UNC5D (100083025): netrin receptor unc-5 [K07521]
- UNC5A (100084806): netrin receptor unc-5 [K07521]
- UNC5C (103167271): netrin receptor unc-5 [K07521]
- NTNG1 (100075739): netrin G2 [K07522]
- LRRC4C (100073707): leucine rich repeat containing 4C [K07523]
- RGS3 (100074486): regulator of G-protein signalling 3 [K07524]
- NGEF (100092272): neuronal guanine nucleotide exchange factor [K07525]
- SRGAP2 (100075265): SLIT-ROBO Rho GTPase activating protein [K07526]
- SRGAP3 (100076911): SLIT-ROBO Rho GTPase activating protein [K07526]
- SRGAP1 (100087638): SLIT-ROBO Rho GTPase activating protein [K07526]
- FES (100087242): tyrosine-protein kinase Fes/Fps [K07527; EC 2.7.10.2]
- DPYSL2 (100090337): dihydropyrimidinase-related protein 2 [K07528]
- DPYSL5 (100078715): dihydropyrimidinase-related protein 5 isoform X1 [K07529]
- RHOD (100079730): Ras homolog gene family, member D [K07530]
- RND1 (100077610): Rho family GTPase 1 [K07531]
- ARHGEF12 (100073922): Rho guanine nucleotide exchange factor (GEF) 12 [K07532]
- KRAS (100085430): GTPase KRas-like [K07827]
- NRAS (100074671): GTPase NRas [K07828]
- RRAS (114814624): ras-related protein R-Ras [K07829]
- RAC2 (100092844): ras-related C3 botulinum toxin substrate 2-like [K07860]
- RAC3 (114808823): ras-related C3 botulinum toxin substrate 3 [K07861]
- CXCL12 (100082099): stromal cell-derived factor 1-like [K10031]
- SHH (100081692): sonic hedgehog protein [K11988]
- MYL5 (100083806): myosin light chain 5-like [K12753]
- MYL9 (100073924): myosin regulatory light polypeptide 9-like [K12755]
- 100092114: myosin regulatory light polypeptide 9-like [K12757]
- BMPR1B (100086574): bone morphogenetic protein receptor type-1B-like [K13578; EC 2.7.11.30]
- LRRC4 (114814545): netrin-G2 ligand [K16351]
- NTNG2 (100085640): netrin-G2 [K16359]
- BMP7 (100079347): bone morphogenetic protein 7-like [K16621]
- NFATC2 (100077893): nuclear factor of activated T-cells, cytoplasmic, calcineurin-dependent 2 [K17332]
- NFATC3 (100073470): nuclear factor of activated T-cells, cytoplasmic, calcineurin-dependent 3 [K17333]
- NFATC4 (114815911): nuclear factor of activated T-cells, cytoplasmic 4 [K17334]
- PRKCZ (100089779): protein kinase C zeta type-like [K18952; EC 2.7.11.13]
- GDF7 (100080533): growth/differentiation factor 6-like [K20013]
- BOC (100082574): brother of CDO isoform X4 [K20020]
- RGMA (100074293): repulsive guidance molecule A [K23096]
- 100091678: repulsive guidance molecule A [K23096]
- LRIG2 (100075120): leucine-rich repeats and immunoglobulin-like domains protein 2 [K24609]

Name of this pathway: Axon guidance - Ornithorhynchus anatinus (platypus)
KEGG pathway oaa04360
Class: Organismal Systems > Development and regeneration
